# Phytohormone action

Organism: Tarenaya hassleriana
Source: MapMan bin assignment (PLAZA 5.0)

Phytohormone action > abscisic acid (76):
THA.LOC104798530 THA.LOC104798797 THA.LOC104799569 THA.LOC104799592 THA.LOC104799593 THA.LOC104800293 THA.LOC104800497 THA.LOC104800498 THA.LOC104800506 THA.LOC104800678 THA.LOC104800735 THA.LOC104801533 THA.LOC104802542 THA.LOC104803721 THA.LOC104803731 THA.LOC104804444 THA.LOC104804516 THA.LOC104805038 THA.LOC104805071 THA.LOC104805567 THA.LOC104805716 THA.LOC104806038 THA.LOC104806131 THA.LOC104806199 THA.LOC104806706
THA.LOC104808725 THA.LOC104808808 THA.LOC104809072 THA.LOC104809145 THA.LOC104809336 THA.LOC104809627 THA.LOC104810038 THA.LOC104810123 THA.LOC104810410 THA.LOC104810935 THA.LOC104810973 THA.LOC104811149 THA.LOC104811171 THA.LOC104811713 THA.LOC104811756 THA.LOC104811930 THA.LOC104812232 THA.LOC104812288 THA.LOC104812356 THA.LOC104812828 THA.LOC104813347 THA.LOC104813496 THA.LOC104813926 THA.LOC104813952 THA.LOC104814303
THA.LOC104815916 THA.LOC104816531 THA.LOC104816974 THA.LOC104817765 THA.LOC104818239 THA.LOC104819140 THA.LOC104819235 THA.LOC104819469 THA.LOC104820535 THA.LOC104820653 THA.LOC104821959 THA.LOC104822095 THA.LOC104822327 THA.LOC104822605 THA.LOC104823003 THA.LOC104823077 THA.LOC104823181 THA.LOC104823370 THA.LOC104824157 THA.LOC104824343 THA.LOC104825877 THA.LOC104826839 THA.LOC104827149 THA.LOC104827316 THA.LOC104827626
THA.LOC104827761

Phytohormone action > signalling peptides (173):
THA.LOC104798413, THA.LOC104798597, THA.LOC104798766, THA.LOC104798770, THA.LOC104798789, THA.LOC104798869, THA.LOC104798884, THA.LOC104798915, THA.LOC104799231, THA.LOC104799260, THA.LOC104799453, THA.LOC104799535, THA.LOC104799796, THA.LOC104800510, THA.LOC104800622, THA.LOC104800681, THA.LOC104800783, THA.LOC104800858, THA.LOC104801001, THA.LOC104801268, THA.LOC104801605, THA.LOC104801672, THA.LOC104801837, THA.LOC104802268, THA.LOC104802423,
THA.LOC104802573, THA.LOC104802797, THA.LOC104803052, THA.LOC104803100, THA.LOC104803152, THA.LOC104803515, THA.LOC104803706, THA.LOC104804058, THA.LOC104804121, THA.LOC104804141, THA.LOC104804198, THA.LOC104804606, THA.LOC104804793, THA.LOC104804796, THA.LOC104805033, THA.LOC104805125, THA.LOC104805219, THA.LOC104805226, THA.LOC104805239, THA.LOC104805244, THA.LOC104805937, THA.LOC104805967, THA.LOC104806648, THA.LOC104806787, THA.LOC104807602,
THA.LOC104807644, THA.LOC104808572, THA.LOC104808690, THA.LOC104808782, THA.LOC104809009, THA.LOC104809468, THA.LOC104809483, THA.LOC104809726, THA.LOC104810000, THA.LOC104810035, THA.LOC104810403, THA.LOC104810524, THA.LOC104810586, THA.LOC104810587, THA.LOC104810793, THA.LOC104811127, THA.LOC104811404, THA.LOC104811407, THA.LOC104811435, THA.LOC104811528, THA.LOC104811623, THA.LOC104811686, THA.LOC104811698, THA.LOC104811850, THA.LOC104811872,
THA.LOC104811897, THA.LOC104812034, THA.LOC104812200, THA.LOC104812512, THA.LOC104812553, THA.LOC104812611, THA.LOC104812617, THA.LOC104812783, THA.LOC104813094, THA.LOC104813832, THA.LOC104814184, THA.LOC104814232, THA.LOC104814506, THA.LOC104814511, THA.LOC104815132, THA.LOC104815782, THA.LOC104815822, THA.LOC104815845, THA.LOC104816781, THA.LOC104817222, THA.LOC104817674, THA.LOC104817724, THA.LOC104818082, THA.LOC104818278, THA.LOC104818317,
THA.LOC104818324, THA.LOC104818473, THA.LOC104818714, THA.LOC104818992, THA.LOC104819059, THA.LOC104819237, THA.LOC104819279, THA.LOC104819543, THA.LOC104819621, THA.LOC104819861, THA.LOC104819883, THA.LOC104819985, THA.LOC104820042, THA.LOC104820262, THA.LOC104820548, THA.LOC104820568, THA.LOC104820985, THA.LOC104821070, THA.LOC104821616, THA.LOC104821667, THA.LOC104821723, THA.LOC104821965, THA.LOC104822609, THA.LOC104822812, THA.LOC104822896,
THA.LOC104823071, THA.LOC104823325, THA.LOC104823685, THA.LOC104824265, THA.LOC104824712, THA.LOC104824807, THA.LOC104824837, THA.LOC104824933, THA.LOC104824985, THA.LOC104825288, THA.LOC104825713, THA.LOC104825752, THA.LOC104825767, THA.LOC104825794, THA.LOC104825808, THA.LOC104826219, THA.LOC104826220, THA.LOC104826316, THA.LOC104826948, THA.LOC104827176, THA.LOC104827194, THA.LOC104827714, THA.LOC109115978, THA.LOC109116006, THA.LOC109116167,
THA.LOC109116199, THA.LOC109116291, THA.LOC109116378, THA.LOC109116388, THA.LOC109116433, THA.LOC109116492, THA.LOC109116516, THA.LOC109116589, THA.LOC109116610, THA.LOC109116613, THA.LOC109116703, THA.LOC109116767, THA.LOC109116792, THA.LOC109116896, THA.LOC109116905, THA.LOC109116964, THA.LOC109116985, THA.LOC109117025, THA.LOC109117068, THA.LOC109117071, THA.LOC109117081, THA.LOC109117083, THA.LOC109117262

Phytohormone action > auxin (105):
THA.LOC104798476, THA.LOC104799188, THA.LOC104799208, THA.LOC104800383, THA.LOC104801102, THA.LOC104801103, THA.LOC104801114, THA.LOC104801198, THA.LOC104802115, THA.LOC104802204, THA.LOC104802787, THA.LOC104802948, THA.LOC104802985, THA.LOC104803425, THA.LOC104804020, THA.LOC104804031, THA.LOC104804036, THA.LOC104804543, THA.LOC104805061, THA.LOC104805063, THA.LOC104805171, THA.LOC104805311, THA.LOC104805459, THA.LOC104805898, THA.LOC104805906,
THA.LOC104805925, THA.LOC104806074, THA.LOC104806547, THA.LOC104806754, THA.LOC104807030, THA.LOC104807031, THA.LOC104807422, THA.LOC104808364, THA.LOC104808591, THA.LOC104808592, THA.LOC104808743, THA.LOC104808762, THA.LOC104808970, THA.LOC104809038, THA.LOC104809260, THA.LOC104810494, THA.LOC104810544, THA.LOC104810986, THA.LOC104811634, THA.LOC104811760, THA.LOC104812016, THA.LOC104812073, THA.LOC104812169, THA.LOC104812463, THA.LOC104812474,
THA.LOC104812475, THA.LOC104813401, THA.LOC104813522, THA.LOC104813577, THA.LOC104814126, THA.LOC104814530, THA.LOC104814541, THA.LOC104815035, THA.LOC104815075, THA.LOC104815316, THA.LOC104815419, THA.LOC104815981, THA.LOC104816008, THA.LOC104816013, THA.LOC104816150, THA.LOC104816505, THA.LOC104817427, THA.LOC104817526, THA.LOC104817688, THA.LOC104817792, THA.LOC104817948, THA.LOC104818019, THA.LOC104818051, THA.LOC104818737, THA.LOC104819281,
THA.LOC104819548, THA.LOC104819711, THA.LOC104819867, THA.LOC104820064, THA.LOC104820069, THA.LOC104820418, THA.LOC104820672, THA.LOC104820921, THA.LOC104821044, THA.LOC104821357, THA.LOC104821670, THA.LOC104822161, THA.LOC104822251, THA.LOC104822253, THA.LOC104822800, THA.LOC104822801, THA.LOC104822981, THA.LOC104823010, THA.LOC104823199, THA.LOC104823913, THA.LOC104823994, THA.LOC104824144, THA.LOC104824740, THA.LOC104824743, THA.LOC104824925,
THA.LOC104826053, THA.LOC104826069, THA.LOC104826098, THA.LOC104826104, THA.LOC104826578

Phytohormone action > brassinosteroid (63):
- THA.LOC104805103
- THA.LOC104819220
- THA.LOC104806524
- THA.LOC104823272
- THA.LOC104804408
- THA.LOC104806776
- THA.LOC104810740
- THA.LOC109116829
- THA.LOC104823884
- THA.LOC104798442
- THA.LOC104814101
- THA.LOC104798432
- THA.LOC104801830
- THA.LOC104802253
- THA.LOC104816550
- THA.LOC104819805
- THA.LOC104826451
- THA.LOC104819680
- THA.LOC104807159
- THA.LOC104815257
- THA.LOC104809004
- THA.LOC104810439
- THA.LOC104801505
- THA.LOC104813988
- THA.LOC104804561
- THA.LOC104826008
- THA.LOC104816172
- THA.LOC104809790
- THA.LOC104823582
- THA.LOC104822777
- THA.LOC104807390
- THA.LOC104822682
- THA.LOC104816970
- THA.LOC104800369
- THA.LOC104816229
- THA.LOC104807552
- THA.LOC104826875
- THA.LOC104826227
- THA.LOC104813843
- THA.LOC104805670
- THA.LOC104823148
- THA.LOC104822562
- THA.LOC104807476
- THA.LOC104826953
- THA.LOC104804310
- THA.LOC104801204
- THA.LOC104810577
- THA.LOC104806943
- THA.LOC104806924
- THA.LOC104815676
- THA.LOC104824835
- THA.LOC104807729
- THA.LOC104813985
- THA.LOC104800836
- THA.LOC104801836
- THA.LOC104806161
- THA.LOC104805522
- THA.LOC104812878
- THA.LOC104827531
- THA.LOC104803636
- THA.LOC104806106
- THA.LOC104812297
- THA.LOC104823395

Phytohormone action > cytokinin (67):
- THA.LOC104798523
- THA.LOC104799159
- THA.LOC104799579
- THA.LOC104799752
- THA.LOC104801207
- THA.LOC104801962
- THA.LOC104801969
- THA.LOC104802229
- THA.LOC104803211
- THA.LOC104803268
- THA.LOC104803637
- THA.LOC104805094
- THA.LOC104805238
- THA.LOC104805504
- THA.LOC104805933
- THA.LOC104806507
- THA.LOC104806891
- THA.LOC104809069
- THA.LOC104809100
- THA.LOC104809797
- THA.LOC104809960
- THA.LOC104810909
- THA.LOC104810957
- THA.LOC104811237
- THA.LOC104812508
- THA.LOC104813149
- THA.LOC104813263
- THA.LOC104813542
- THA.LOC104813855
- THA.LOC104814393
- THA.LOC104814623
- THA.LOC104815356
- THA.LOC104816615
- THA.LOC104817460
- THA.LOC104817551
- THA.LOC104817618
- THA.LOC104817831
- THA.LOC104817959
- THA.LOC104818272
- THA.LOC104819113
- THA.LOC104819133
- THA.LOC104819628
- THA.LOC104819666
- THA.LOC104820104
- THA.LOC104820231
- THA.LOC104820279
- THA.LOC104820280
- THA.LOC104821316
- THA.LOC104821466
- THA.LOC104821927
- THA.LOC104822228
- THA.LOC104822312
- THA.LOC104822796
- THA.LOC104822950
- THA.LOC104822960
- THA.LOC104823648
- THA.LOC104823668
- THA.LOC104824217
- THA.LOC104824409
- THA.LOC104824559
- THA.LOC104824604
- THA.LOC104824609
- THA.LOC104825721
- THA.LOC104826375
- THA.LOC104826808
- THA.LOC104826905
- THA.LOC104827700

Phytohormone action > ethylene (59):
THA.LOC104798348 THA.LOC104798711 THA.LOC104799104 THA.LOC104799250 THA.LOC104800487 THA.LOC104800488 THA.LOC104801008 THA.LOC104801091 THA.LOC104801879 THA.LOC104802182 THA.LOC104802351 THA.LOC104803531 THA.LOC104803662 THA.LOC104803795 THA.LOC104803838 THA.LOC104804341 THA.LOC104804688 THA.LOC104806374 THA.LOC104806614 THA.LOC104808607 THA.LOC104808984 THA.LOC104809474 THA.LOC104810697 THA.LOC104811738 THA.LOC104812086
THA.LOC104812154 THA.LOC104813841 THA.LOC104814722 THA.LOC104815018 THA.LOC104815275 THA.LOC104816374 THA.LOC104816665 THA.LOC104816962 THA.LOC104816963 THA.LOC104817315 THA.LOC104817476 THA.LOC104818491 THA.LOC104818598 THA.LOC104819275 THA.LOC104821309 THA.LOC104822239 THA.LOC104822604 THA.LOC104823224 THA.LOC104823373 THA.LOC104824179 THA.LOC104824612 THA.LOC104824936 THA.LOC104825800 THA.LOC104825862 THA.LOC104825987
THA.LOC104826471 THA.LOC104826472 THA.LOC104826906 THA.LOC104826934 THA.LOC104827290 THA.LOC104827562 THA.LOC104827602 THA.LOC104827701 THA.LOC104827702

Phytohormone action > gibberellin (42):
THA.LOC104820648, THA.LOC104821802, THA.LOC104808244, THA.LOC104812481, THA.LOC104812480, THA.LOC104805615, THA.LOC104818670, THA.LOC104814693, THA.LOC104819038, THA.LOC104801236, THA.LOC104821703, THA.LOC104825757, THA.LOC104814299, THA.LOC104827542, THA.LOC104802216, THA.LOC104822321, THA.LOC104826149, THA.LOC104806957, THA.LOC104808080, THA.LOC104808423, THA.LOC104808214, THA.LOC104817554, THA.LOC104827543, THA.LOC104821942, THA.LOC104812382,
THA.LOC104825932, THA.LOC104827544, THA.LOC104811498, THA.LOC104804476, THA.LOC104823777, THA.LOC104824135, THA.LOC104820834, THA.LOC104803409, THA.LOC104818267, THA.LOC104827505, THA.LOC104811708, THA.LOC104805072, THA.LOC104799656, THA.LOC104817538, THA.LOC104814975, THA.LOC104827240, THA.LOC104802811

Phytohormone action > jasmonic acid (40):
- THA.LOC104803081
- THA.LOC104826412
- THA.LOC104806952
- THA.LOC104809232
- THA.LOC104827682
- THA.LOC104809767
- THA.LOC104806552
- THA.LOC104806669
- THA.LOC104818188
- THA.LOC104817340
- THA.LOC104811371
- THA.LOC104803399
- THA.LOC104819457
- THA.LOC104811456
- THA.LOC104809728
- THA.LOC104825709
- THA.LOC104800541
- THA.LOC104812770
- THA.LOC104814467
- THA.LOC104822153
- THA.LOC104815504
- THA.LOC104808886
- THA.LOC104814792
- THA.LOC104814102
- THA.LOC104808056
- THA.LOC104808887
- THA.LOC104812216
- THA.LOC104802061
- THA.LOC104813760
- THA.LOC104821513
- THA.LOC104811455
- THA.LOC104824037
- THA.LOC104810070
- THA.LOC104826586
- THA.LOC104822524
- THA.LOC104817189
- THA.LOC104824304
- THA.LOC104805247
- THA.LOC104822970
- THA.LOC104808057

Phytohormone action > salicylic acid (11):
- THA.LOC104817761
- THA.LOC104798326
- THA.LOC104812556
- THA.LOC104813869
- THA.LOC104807760
- THA.LOC104813065
- THA.LOC104807764
- THA.LOC104811424
- THA.LOC104807762
- THA.LOC104812903
- THA.LOC104802340

Phytohormone action > strigolactone (19):
- THA.LOC104820820
- THA.LOC104804150
- THA.LOC104824318
- THA.LOC104802258
- THA.LOC104820078
- THA.LOC104817203
- THA.LOC104825775
- THA.LOC104814373
- THA.LOC104814648
- THA.LOC104808748
- THA.LOC104817771
- THA.LOC104803723
- THA.LOC104803930
- THA.LOC104813346
- THA.LOC104801253
- THA.LOC104804441
- THA.LOC104808943
- THA.LOC104823633
- THA.LOC104811815

Identifier: 11
Child terms with annotated genes: Phytohormone action > abscisic acid (76); Phytohormone action > signalling peptides (173); Phytohormone action > auxin (105); Phytohormone action > brassinosteroid (63); Phytohormone action > cytokinin (67); Phytohormone action > ethylene (59); Phytohormone action > gibberellin (42); Phytohormone action > jasmonic acid (40); Phytohormone action > salicylic acid (11); Phytohormone action > strigolactone (19)
